Nucleotide Metabolism in Desulfospira joergensenii DSM 10085
Subsystem of EMBL GEMs Desulfospira joergensenii DSM 10085, a genome-scale metabolic model of Desulfospira joergensenii DSM 10085. It holds 3 reactions and 3 genes.
The model file names no subsystems; reactions are grouped by the subsystem or pathway that their identifiers have in BiGG, VMH, KEGG or MetaCyc, so a group may be only a fragment of its pathway.

reaction | equation | compartment | EC | gene rule | PMID
ADK2: Adenylate kinase (Inorganic triphosphate) | AMP + Inorganic triphosphate <=> ADP + Diphosphate | cytosol | 2.7.4.3 | WP_022664151.1 | -
CMPDAi: CMP deaminase | CMP + H+ + H2O => Ammonium + UMP | cytosol | 3.5.4.12 | WP_022667966.1 | -
CTPS1: CTP synthase  NH3 | ATP + Ammonium + UTP => ADP + CTP + 2 H+ + Phosphate | cytosol | 6.3.4.2 | WP_022664148.1 | -

Genes: WP_022664151.1, WP_022667966.1, WP_022664148.1